MapMan bin: Cellular respiration > oxidative phosphorylation > NADH dehydrogenase complex > non-core modules > component NDUFC2
Species: Helianthus annuus
Database: MapMan bin assignment (PLAZA 5.0)
Identifier: 2.4.1.4.7
Parent bin: Cellular respiration > oxidative phosphorylation > NADH dehydrogenase complex > non-core modules

Genes assigned to this bin (2):
- HanXRQChr09g0257861
- HanXRQChr14g0439061
